Organism: Solanum tuberosum
Source: MapMan bin assignment (Mercator4 v7, UniTato)

2 (2):
Soltu.DM.02G004140, Soltu.DM.03G020430

1 (1):
Soltu.DM.03G002930

Peptidase *(WSS1a) (2):
Soltu.DM.03G037590, Soltu.DM.12G021200

MapMan bin: DNA damage response > DNA-protein crosslink (DPC) repair
Identifier: 13.10
Parent bin: DNA damage response
Child terms with annotated genes: 13 > 10 > 2 (2); 13 > 10 > 1 (1); DNA damage response > DNA-protein crosslink (DPC) repair > crosslink-repair peptidase *(WSS1a) (2)
